L-proline degradation into L-glutamate in Pseudocercospora musae

Class: Amino-acid degradation. Proteins placed by automatic annotation (unreviewed entries).

Sub-pathway: L-glutamate from L-proline
Step 2 of 2: L-glutamate gamma-semialdehyde dehydrogenase (EC 1.2.1.88). Genes: AC579_12 (A0A139I893), AC579_5910 (A0A139IT76)
  L-glutamate 5-semialdehyde + NAD(+) + H2O = L-glutamate + NADH + 2 H(+) [RHEA:30235]
